Organism: Tursiops truncatus. Proteins placed by automatic annotation (unreviewed entries).

Sub-pathway: thiamine diphosphate from thiamine
Step 1 of 1. Genes: TPK1 (A0A2U4B8A8)
  thiamine + UTP = thiamine diphosphate + UMP + H(+) [RHEA:79423]

Pathway: thiamine diphosphate biosynthesis (cofactor biosynthesis) in Tursiops truncatus.
